Pathway: N-Glycan biosynthesis - Haliotis asinina (tropical abalone)
KEGG pathway hasi00510
Organism: Haliotis asinina (tropical abalone) (Eukaryotes > Animals > other Protostomes > Mollusks)
Genes are placed on KEGG's reference pathway by orthology. The organism may not use every step.
Only part of this genome's gene assignments is listed here.
Class: Metabolism > Glycan biosynthesis and metabolism

## N-glycan precursor biosynthesis (module M00055, complete in this genome)
Step 1: Dolichyl phosphate => N-Acetyl-D-glucosaminyldiphosphodolichol. UDP-N-acetyl-alpha-D-glucosamine + Dolichyl phosphate <=> UMP + N-Acetyl-D-glucosaminyldiphosphodolichol (R05969, EC 2.7.8.15). Catalysed by UDP-N-acetylglucosamine--dolichyl-phosphate N-acetylglucosaminephosphotransferase: 137287342.
Step 2: N-Acetyl-D-glucosaminyldiphosphodolichol => N,N'-Chitobiosyldiphosphodolichol. UDP-N-acetyl-D-glucosamine + N-Acetyl-D-glucosaminyldiphosphodolichol <=> UDP + N,N'-Chitobiosyldiphosphodolichol (R05970, EC 2.4.1.141). Catalysed by beta-1,4-N-acetylglucosaminyltransferase: 137259975; beta-1,4-N-acetylglucosaminyltransferase: 137290311.
Step 3: N,N'-Chitobiosyldiphosphodolichol => (GlcNAc)2 (Man)1 (PP-Dol)1. GDP-D-mannose + N,N'-Chitobiosyldiphosphodolichol <=> GDP + G00003 (R05972, EC 2.4.1.142). Catalysed by beta-1,4-mannosyltransferase: 137285215.
Step 4: (GlcNAc)2 (Man)1 (PP-Dol)1 => (GlcNAc)2 (Man)2 (PP-Dol)1. GDP-D-mannose + G00003 <=> GDP + G00004 (R05973, EC 2.4.1.132). Catalysed by alpha-1,3/alpha-1,6-mannosyltransferase: 137291027.
Step 5: (GlcNAc)2 (Man)2 (PP-Dol)1 => (GlcNAc)2 (Man)3 (PP-Dol)1. GDP-D-mannose + G00004 <=> GDP + G00005 (R06238, EC 2.4.1.257). Catalysed by alpha-1,3/alpha-1,6-mannosyltransferase: 137291027.
Step 6: (GlcNAc)2 (Man)3 (PP-Dol)1 => (GlcNAc)2 (Man)4 (PP-Dol)1. G00005 + GDP-D-mannose <=> G10526 + GDP (R06127, EC 2.4.1.131). Catalysed by alpha-1,2-mannosyltransferase: 137274665.
Step 7: (GlcNAc)2 (Man)4 (PP-Dol)1 => (GlcNAc)2 (Man)5 (PP-Dol)1. G10526 + GDP-D-mannose <=> G00006 + GDP (R06128, EC 2.4.1.131). Catalysed by alpha-1,2-mannosyltransferase: 137274665.
Step 8: (GlcNAc)2 (Man)5 (PP-Dol)1 => (GlcNAc)2 (Man)6 (PP-Dol)1. Dolichyl phosphate D-mannose + G00006 <=> Dolichyl phosphate + G10595 (R06258, EC 2.4.1.258). Catalysed by alpha-1,3-mannosyltransferase: 137268103.
Step 9: (GlcNAc)2 (Man)6 (PP-Dol)1 => (GlcNAc)2 (Man)7 (PP-Dol)1. Dolichyl phosphate D-mannose + G10595 <=> Dolichyl phosphate + G10596 (R06259, EC 2.4.1.259). Catalysed by alpha-1,2-mannosyltransferase: 137281603.
Step 10: (GlcNAc)2 (Man)7 (PP-Dol)1 => (GlcNAc)2 (Man)8 (PP-Dol)1. Dolichyl phosphate D-mannose + G10596 <=> Dolichyl phosphate + G10597 (R06260, EC 2.4.1.260). Catalysed by alpha-1,6-mannosyltransferase: 137295814.
Step 11: (GlcNAc)2 (Man)8 (PP-Dol)1 => (GlcNAc)2 (Man)9 (PP-Dol)1. Dolichyl phosphate D-mannose + G10597 <=> Dolichyl phosphate + G00007 (R06261, EC 2.4.1.261). Catalysed by alpha-1,2-mannosyltransferase: 137281603.
Step 12: From the substrate of step 1: Dolichyl phosphate => Dolichyl beta-D-glucosyl phosphate. UDP-glucose + Dolichyl phosphate <=> UDP + Dolichyl beta-D-glucosyl phosphate (R01005, EC 2.4.1.117). Catalysed by dolichyl-phosphate beta-glucosyltransferase: 137274492.
Step 13: Dolichyl beta-D-glucosyl phosphate + (GlcNAc)2 (Man)9 (PP-Dol)1 => (Glc)1 (GlcNAc)2 (Man)9 (PP-Dol)1. Dolichyl D-glucosyl phosphate + G00007 <=> Dolichyl phosphate + G10598 (R06262, EC 2.4.1.267). Catalysed by alpha-1,3-glucosyltransferase: 137290222.
Step 14: (Glc)1 (GlcNAc)2 (Man)9 (PP-Dol)1 => (Glc)2 (GlcNAc)2 (Man)9 (PP-Dol)1. Dolichyl D-glucosyl phosphate + G10598 <=> Dolichyl phosphate + G10599 (R06263, EC 2.4.1.265). Catalysed by alpha-1,3-glucosyltransferase: 137273877, 137273952.
Step 15: (Glc)2 (GlcNAc)2 (Man)9 (PP-Dol)1 => (Glc)3 (GlcNAc)2 (Man)9 (PP-Dol)1. Dolichyl D-glucosyl phosphate + G10599 <=> Dolichyl phosphate + G00008 (R06264, EC 2.4.1.256). Catalysed by alpha-1,2-glucosyltransferase: 137297086.

## N-glycan precursor trimming (module M00073, complete in this genome)
Step 1: (Glc)3 (GlcNAc)2 (Man)9 (Asn)1 => (Glc)2 (GlcNAc)2 (Man)9 (Asn)1. H2O + G00009 <=> beta-D-Glucose + G00171 (R05979, EC 3.2.1.106). Catalysed by mannosyl-oligosaccharide glucosidase: 137265712.
Step 2: (Glc)2 (GlcNAc)2 (Man)9 (Asn)1 => (Glc)1 (GlcNAc)2 (Man)9 (Asn)1. H2O + G00171 <=> D-Glucose + G00010 (R05980, EC 3.2.1.207). Catalysed by mannosyl-oligosaccharide alpha-1,3-glucosidase: 137295390.
Step 3: (Glc)1 (GlcNAc)2 (Man)9 (Asn)1 => (GlcNAc)2 (Man)9 (Asn)1. H2O + G00010 <=> D-Glucose + G00011 (R05981, EC 3.2.1.207). Catalysed by mannosyl-oligosaccharide alpha-1,3-glucosidase: 137295390.
Step 4: (GlcNAc)2 (Man)9 (Asn)1 => (GlcNAc)2 (Man)8 (Asn)1. H2O + G00011 <=> D-Mannose + G10694 (R06722, EC 3.2.1.209). Catalysed by endoplasmic reticulum Man9GlcNAc2 1,2-alpha-mannosidase: 137273170.
Step 5: (GlcNAc)2 (Man)8 (Asn)1 => (GlcNAc)2 (Man)5 (Asn)1. G10694 + 3 H2O <=> G00012 + 3 D-Mannose (R12479, EC 3.2.1.113). Catalysed by mannosyl-oligosaccharide alpha-1,2-mannosidase: 137286491.

## N-glycan biosynthesis, complex type (module M00075, partly present)
Step 1: (GlcNAc)3 (Man)5 (Asn)1 => (GlcNAc)3 (Man)3 (Asn)1. G00013 + 2 H2O <=> G00014 + 2 alpha-D-Mannose (R05984, EC 3.2.1.114). Catalysed by alpha-mannosidase II: 137293619.
Step 2: (GlcNAc)3 (Man)3 (Asn)1 => (GlcNAc)4 (Man)3 (Asn)1. UDP-N-acetyl-D-glucosamine + G00014 <=> UDP + G00015 (R05985, EC 2.4.1.143). Catalysed by alpha-1,6-mannosyl-glycoprotein beta-1,2-N-acetylglucosaminyltransferase: 137265498, 137297378, 137298556.
Step 3: (GlcNAc)4 (Man)3 (Asn)1 => (GlcNAc)5 (Man)3 (Asn)1. UDP-N-acetyl-D-glucosamine + G00015 <=> UDP + G00019 (R05986, EC 2.4.1.144). Catalysed by beta-1,4-mannosyl-glycoprotein beta-1,4-N-acetylglucosaminyltransferase: 137256632, 137272876, 137273364.
Step 4: From the product of step 2: (GlcNAc)4 (Man)3 (Asn)1 => (GlcNAc)5 (Man)3 (Asn)1. UDP-N-acetyl-D-glucosamine + G00015 <=> UDP + G00020 (R05987, EC 2.4.1.145). Catalysed by alpha-1,3-mannosylglycoprotein beta-1,4-N-acetylglucosaminyltransferase A/B: 137274415.
Step 5: (GlcNAc)5 (Man)3 (Asn)1 => (GlcNAc)6 (Man)3 (Asn)1. UDP-N-acetyl-D-glucosamine + G00020 <=> UDP + G00021 (R05991, EC 2.4.1.155). Catalysed by alpha-1,3(6)-mannosylglycoprotein beta-1,6-N-acetyl-glucosaminyltransferase: 137297607.
Step 6: (GlcNAc)6 (Man)3 (Asn)1 => (GlcNAc)7 (Man)3 (Asn)1. UDP-N-acetyl-D-glucosamine + G00021 <=> UDP + G00022 (R05992, EC 2.4.1.201). Catalysed by alpha-1,3-mannosylglycoprotein beta-1,4-N-acetylglucosaminyltransferase C: 137261564, 137272220, 137274760.
Step 7: From the product of step 2: (GlcNAc)4 (Man)3 (Asn)1 => Core fucose. GDP-L-fucose + G00015 <=> GDP + Core fucose (R05988, EC 2.4.1.68). Catalysed by glycoprotein 6-alpha-L-fucosyltransferase: 137294246, 137294461.
Step 8: Core fucose => (Gal)2 (GlcNAc)4 (LFuc)1 (Man)3 (Asn)1. 2 UDP-D-galactose + Core fucose <=> 2 UDP + G00017 (R05989, EC 2.4.1.38). Catalysed by beta-1,4-galactosyltransferase 1: 137288005; beta-1,4-galactosyltransferase 3: 137257379, 137257382, 137258054, 137280912, 137286346, 137286974, 137298892.
Step 9: (Gal)2 (GlcNAc)4 (LFuc)1 (Man)3 (Asn)1 => DS 3. Reaction R05990.

## Further reactions
- (Glc)3 (GlcNAc)2 (Man)9 (PP-Dol)1 + Protein asparagine => Dolichyl diphosphate + (Glc)3 (GlcNAc)2 (Man)9 (Asn)1. Protein asparagine + G00008 <=> Dolichyl diphosphate + G00009 (R05976, EC 2.4.99.18). Catalysed by dolichyl-diphosphooligosaccharide---protein glycosyltransferase: 137278017, 137297898; dolichyl-diphosphooligosaccharide---protein glycosyltransferase subunit 1 (ribophorin I): 137295946; dolichyl-diphosphooligosaccharide---protein glycosyltransferase subunit 2 (ribophorin II): 137278181; dolichyl-diphosphooligosaccharide---protein glycosyltransferase subunit DDOST/WBP1: 137268962; dolichyl-diphosphooligosaccharide---protein glycosyltransferase subunit MAGT1/TUSC3: 137273977; oligosaccharyltransferase complex subunit OSTC: 137273518; dolichyl-diphosphooligosaccharide--protein glycosyltransferase subunit KCP2: 137276859.
- Dolichol => Dolichyl phosphate. CTP + Dolichol <=> CDP + Dolichyl phosphate (R01018, EC 2.7.1.108). Catalysed by dolichol kinase: 137278086.
- GDP-mannose + Dolichyl phosphate => Dolichyl phosphate D-mannose. GDP-mannose + Dolichyl phosphate <=> GDP + Dolichyl phosphate D-mannose (R01009, EC 2.4.1.83). Catalysed by dolichol-phosphate mannosyltransferase: 137257741; dolichol phosphate-mannose biosynthesis regulatory protein: 137273276; dolichol-phosphate mannosyltransferase subunit 3: 137295837.
- (GlcNAc)2 (Man)5 (Asn)1 => (GlcNAc)3 (Man)5 (Asn)1. UDP-N-acetyl-D-glucosamine + G00012 <=> UDP + G00013 (R05983, EC 2.4.1.101). Catalysed by alpha-1,3-mannosyl-glycoprotein beta-1,2-N-acetylglucosaminyltransferase: 137259956, 137260284.
- Dolichyl diphosphate => Dolichyl phosphate. Dolichyl diphosphate + H2O <=> Dolichyl phosphate + Orthophosphate (R01004, EC 3.6.1.43). Catalysed by dolichyldiphosphatase: 137273744.
- Polyprenol => Dolichol. Dolichol + NADP+ <=> Polyprenol + NADPH + H+ (R12299, EC 1.3.1.94). Catalysed by 3-oxo-5-alpha-steroid 4-dehydrogenase 3 / polyprenol reductase: 137273002.
- Polyprenol => ditrans,polycis-Polyprenal. Polyprenol + NAD+ <=> ditrans,polycis-Polyprenal + NADH + H+ (R13402, EC 1.1.1.441). Catalysed by polyprenol dehydrogenase [NAD(P)H]: 137273985.
- ditrans,polycis-Polyprenal => Dolichal. Dolichal + NADP+ <=> ditrans,polycis-Polyprenal + NADPH + H+ (R13444, EC 1.3.1.94). Catalysed by 3-oxo-5-alpha-steroid 4-dehydrogenase 3 / polyprenol reductase: 137273002.
- Dolichal => Dolichol. Dolichol + NADP+ <=> Dolichal + NADPH + H+ (R13403, EC 1.1.1.441). Catalysed by polyprenol dehydrogenase [NAD(P)H]: 137273985.

## Interactions and regulation (reference wiring, genes placed by orthology)
- Key: -> activation, -| inhibition, => induced expression, =| repressed expression, --- binding, -+- dissociation, ..> indirect effect, -/- lost interaction, ... state change.
- 137273170 [MAN1B] is linked to 137286491 [MAN1A_C] (relation type not given)
- 137286491 [MAN1A_C] is linked to 137259956 [MGAT1]/137260284 [MGAT1] (relation type not given)

## Modules complete in this genome
- N-glycan precursor biosynthesis (M00055)
- N-glycan precursor trimming (M00073)
